LPS lipid A biosynthesis in Psychrobacillus insolitus

Class: Bacterial outer membrane biogenesis. Proteins placed by automatic annotation (unreviewed entries).

Member: UDP-N-acetylglucosamine diphosphorylase (EC 2.7.7.23); glucosamine-1-phosphate N-acetyltransferase (EC 2.3.1.157). Genes: glmU (C7437_11036, A0A2W7MBI6)
  N-acetyl-alpha-D-glucosamine 1-phosphate + UTP + H(+) = UDP-N-acetyl-alpha-D-glucosamine + diphosphate [RHEA:13509]
  alpha-D-glucosamine 1-phosphate + acetyl-CoA = N-acetyl-alpha-D-glucosamine 1-phosphate + CoA + H(+) [RHEA:13725]
